One subsystem of Paraburkholderia_fungorum_MAG_02_testmultiplegenomes (TheMEMOLab/SalmonMicrobialGenomeAtlas_SMGA), a genome-scale metabolic model of Paraburkholderia fungorum: 18 reactions and 22 genes.
The model file names no subsystems; reactions are grouped by the subsystem or pathway that their identifiers have in BiGG, VMH, KEGG or MetaCyc, so a group may be only a fragment of its pathway.

1. phosphoenolpyruvate D arabinose 5 phosphate C 1 carboxyvinyltransferase phosphate hydrolysing 2 carboxy 2 oxoethyl forming, EC 2.5.1.55, 4.1.2.16
   H2O + Phosphoenolpyruvate + D-Arabinose 5-phosphate → Phosphate + 3-Deoxy-D-manno-octulosonate 8-phosphate  (cytosol)
   Genes: Paraburkholderia_fungorum_MAG_02__testmultiplegenomes.RAST.CDS.1622 or Paraburkholderia_fungorum_MAG_02__testmultiplegenomes.RAST.CDS.929

2. 3 Deoxy D manno octulosonate 8 phosphate 8 phosphohydrolase, EC 3.1.3.45
   H2O + 3-Deoxy-D-manno-octulosonate 8-phosphate → Phosphate + 3-Deoxy-D-manno-2-octulosonate  (cytosol)
   Genes: Paraburkholderia_fungorum_MAG_02__testmultiplegenomes.RAST.CDS.8537

3. CTP 3 deoxy D manno octulosonate cytidylyltransferase, EC 2.7.7.38
   CTP + 3-Deoxy-D-manno-2-octulosonate → H+ + Diphosphate + CMP-3-deoxy-D-manno-octulosonate  (cytosol)
   Genes: Paraburkholderia_fungorum_MAG_02__testmultiplegenomes.RAST.CDS.3400

4. CMP 3 deoxy D manno oct 2 ulosonate lipid IVA 3 deoxy D manno oct 2 ulosonate transferase, EC 2.4.99.12
   CMP-3-deoxy-D-manno-octulosonate + 2,3,2'3'-Tetrakis(beta-hydroxymyristoyl)-D-glucosaminyl-1,6-beta-D-glucosamine 1,4'-bisphosphate → H+ + CMP + KDO-lipid IV(A)  (cytosol)
   Genes: unknown gene

5. CMP 3 deoxy D manno oct 2 ulosonate KDO lipid IVA 3 deoxy D manno oct 2 ulosonate transferase, EC 2.4.99.13
   CMP-3-deoxy-D-manno-octulosonate + KDO-lipid IV(A) → H+ + CMP + KDO(2)-lipid IV(A)  (cytosol)
   Genes: unknown gene

6. R05146, EC 2.3.1.-, 2.3.1.241
   KDO(2)-lipid IV(A) + Dodecanoyl-ACP (n-C12:0ACP) → ACP + KDO(2)-lipid IV(A) with laurate  (cytosol)
   Genes: Paraburkholderia_fungorum_MAG_02__testmultiplegenomes.RAST.CDS.2878 or Paraburkholderia_fungorum_MAG_02__testmultiplegenomes.RAST.CDS.8363

7. R05075, EC 2.3.1.-
   Myristoyl-ACP (n-C14:0ACP) + KDO(2)-lipid IV(A) with laurate → ACP + KDO(2)-lipid (A)  (cytosol)
   Genes: unknown gene

8. D glycero beta D manno heptose 7 phosphate aldose ketose isomerase, EC 5.3.1.28
   Sedoheptulose 7-phosphate → D-Glycero-D-manno-heptose 7-phosphate  (cytosol)
   Genes: unknown gene

9. ATP D glycero beta D manno heptose 7 phosphate 1 phosphotransferase, EC 2.7.1.167
   ATP + D-Glycero-D-manno-heptose 7-phosphate → H+ + ADP + D-Glycero-D-manno-heptose 1,7-bisphosphate  (cytosol)
   Genes: (Paraburkholderia_fungorum_MAG_02__testmultiplegenomes.RAST.CDS.5194 or Paraburkholderia_fungorum_MAG_02__testmultiplegenomes.RAST.CDS.8653) or (Paraburkholderia_fungorum_MAG_02__testmultiplegenomes.RAST.CDS.8653 or Paraburkholderia_fungorum_MAG_02__testmultiplegenomes.RAST.CDS.5194)

10. D glycero beta D manno heptose 1 7 bisphosphate 7 phosphohydrolase, EC 3.1.3.82
   H2O + D-Glycero-D-manno-heptose 1,7-bisphosphate → Phosphate + D-Glycero-D-manno-heptose 1-phosphate  (cytosol)
   Genes: unknown gene

11. ATP D glycero beta D manno heptose 1 phosphate adenylyltransferase, EC 2.7.7.70
   ATP + D-Glycero-D-manno-heptose 1-phosphate → Diphosphate + ADP-D-glycero-D-manno-heptose  (cytosol)
   Genes: (Paraburkholderia_fungorum_MAG_02__testmultiplegenomes.RAST.CDS.5194 or Paraburkholderia_fungorum_MAG_02__testmultiplegenomes.RAST.CDS.8653) or (Paraburkholderia_fungorum_MAG_02__testmultiplegenomes.RAST.CDS.5194 or Paraburkholderia_fungorum_MAG_02__testmultiplegenomes.RAST.CDS.8653)

12. ADP D glycero D manno heptose 6 epimerase, EC 5.1.3.20
   ADP-D-glycero-D-manno-heptose ⇌ ADP-L-glycero-D-manno-heptose  (cytosol)
   Genes: Paraburkholderia_fungorum_MAG_02__testmultiplegenomes.RAST.CDS.5195

13. 3 Hydroxytetradecanoly acyl carrier protein UDP N acetyl glucosamine 3 O 3 hydroxytetradecanoyltransferase, EC 2.3.1.129
   H+ + UDP-N-acetyl-D-glucosamine + (R)-3-Hydroxytetradecanoyl-[acyl-carrier protein] → UDP-3-O-(3-hydroxytetradecanoyl)-N-acetylglucosamine + ACP  (cytosol)
   Genes: (Paraburkholderia_fungorum_MAG_02__testmultiplegenomes.RAST.CDS.8081 or Paraburkholderia_fungorum_MAG_02__testmultiplegenomes.RAST.CDS.4078) or (Paraburkholderia_fungorum_MAG_02__testmultiplegenomes.RAST.CDS.6032 or Paraburkholderia_fungorum_MAG_02__testmultiplegenomes.RAST.CDS.5129 or Paraburkholderia_fungorum_MAG_02__testmultiplegenomes.RAST.CDS.2073 or Paraburkholderia_fungorum_MAG_02__testmultiplegenomes.RAST.CDS.1477 or Paraburkholderia_fungorum_MAG_02__testmultiplegenomes.RAST.CDS.3139 or Paraburkholderia_fungorum_MAG_02__testmultiplegenomes.RAST.CDS.5130)

14. UDP 3 O 3R 3 hydroxymyristoyl N acetylglucosamine amidohydrolase, EC 3.5.1.108
   H2O + UDP-3-O-(3-hydroxytetradecanoyl)-N-acetylglucosamine ⇌ Acetate + UDP-3-O-(3-hydroxytetradecanoyl)-D-glucosamine  (cytosol)
   Genes: Paraburkholderia_fungorum_MAG_02__testmultiplegenomes.RAST.CDS.5776

15. 3R 3 hydroxymyristoyl acyl carrier protein UDP 3 O 3R 3 hydroxymyristoyl alpha D glucosamine N acetyltransferase, EC 2.3.1.191
   UDP-3-O-(3-hydroxytetradecanoyl)-D-glucosamine + (R)-3-Hydroxytetradecanoyl-[acyl-carrier protein] → UDP-2,3-bis(3-hydroxytetradecanoyl)glucosamine + ACP  (cytosol)
   Genes: Paraburkholderia_fungorum_MAG_02__testmultiplegenomes.RAST.CDS.8079

16. UDP 2 3 bis3R 3 hydroxymyristoyl alpha D glucosamine 2 3 bis3R 3 hydroxymyristoyl beta D glucosaminyl 1 phosphate phosphohydrolase, EC 3.6.1.54
   H2O + UDP-2,3-bis(3-hydroxytetradecanoyl)glucosamine → 2 H+ + UMP + 2,3-Bis(3-hydroxytetradecanoyl)-beta-D-glucosaminyl 1-phosphate  (cytosol)
   Genes: Paraburkholderia_fungorum_MAG_02__testmultiplegenomes.RAST.CDS.1501

17. UDP 2 3 bis3 hydroxytetradecanoylglucosamine 2 3 bis 3 hydroxytetradecanoyl alpha D glucosaminyl 1 phosphate 2 3 bis3 hydroxytetradecanoyl glucosaminyltransferase, EC 2.4.1.182
   UDP-2,3-bis(3-hydroxytetradecanoyl)glucosamine + 2,3-Bis(3-hydroxytetradecanoyl)-beta-D-glucosaminyl 1-phosphate ⇌ UDP + Lipid A Disaccharide  (cytosol)
   Genes: Paraburkholderia_fungorum_MAG_02__testmultiplegenomes.RAST.CDS.8082

18. ATP 2 3 2 3 tetrakis3 hydroxytetradecanoyl D glucosaminyl beta D 1 6 glucosaminyl alpha phosphate 4 O phosphotransferase, EC 2.7.1.130
   ATP + Lipid A Disaccharide → H+ + ADP + 2,3,2'3'-Tetrakis(beta-hydroxymyristoyl)-D-glucosaminyl-1,6-beta-D-glucosamine 1,4'-bisphosphate  (cytosol)
   Genes: Paraburkholderia_fungorum_MAG_02__testmultiplegenomes.RAST.CDS.3402

Genes: Paraburkholderia_fungorum_MAG_02__testmultiplegenomes.RAST.CDS.1622, Paraburkholderia_fungorum_MAG_02__testmultiplegenomes.RAST.CDS.929, Paraburkholderia_fungorum_MAG_02__testmultiplegenomes.RAST.CDS.8537, Paraburkholderia_fungorum_MAG_02__testmultiplegenomes.RAST.CDS.3400, Paraburkholderia_fungorum_MAG_02__testmultiplegenomes.RAST.CDS.1501, Paraburkholderia_fungorum_MAG_02__testmultiplegenomes.RAST.CDS.5776, Paraburkholderia_fungorum_MAG_02__testmultiplegenomes.RAST.CDS.8082, Paraburkholderia_fungorum_MAG_02__testmultiplegenomes.RAST.CDS.3402, Paraburkholderia_fungorum_MAG_02__testmultiplegenomes.RAST.CDS.5195, Paraburkholderia_fungorum_MAG_02__testmultiplegenomes.RAST.CDS.5194, Paraburkholderia_fungorum_MAG_02__testmultiplegenomes.RAST.CDS.8653, Paraburkholderia_fungorum_MAG_02__testmultiplegenomes.RAST.CDS.8079, Paraburkholderia_fungorum_MAG_02__testmultiplegenomes.RAST.CDS.8081, Paraburkholderia_fungorum_MAG_02__testmultiplegenomes.RAST.CDS.4078, Paraburkholderia_fungorum_MAG_02__testmultiplegenomes.RAST.CDS.6032, Paraburkholderia_fungorum_MAG_02__testmultiplegenomes.RAST.CDS.5129, Paraburkholderia_fungorum_MAG_02__testmultiplegenomes.RAST.CDS.2073, Paraburkholderia_fungorum_MAG_02__testmultiplegenomes.RAST.CDS.1477, Paraburkholderia_fungorum_MAG_02__testmultiplegenomes.RAST.CDS.3139, Paraburkholderia_fungorum_MAG_02__testmultiplegenomes.RAST.CDS.5130, Paraburkholderia_fungorum_MAG_02__testmultiplegenomes.RAST.CDS.2878, Paraburkholderia_fungorum_MAG_02__testmultiplegenomes.RAST.CDS.8363

Subsystem: Lipopolysaccharide biosynthesis